A KEGG organism pathway
Organism: Streptomyces nojiriensis (Prokaryotes > Bacteria > Actinomycetota > Streptomyces)
The steps and any description are KEGG's general ones. This genome's genes are matched to them by orthology.
Only part of this genome's gene assignments is listed here.

[Genes]
secA (JYK04_03578): Protein translocase subunit SecA [K03070; EC 7.4.2.8]
secD_2 (JYK04_02174): preprotein translocase subunit SecD [K03072]
secE (JYK04_05074): Protein translocase subunit SecE [K03073]
secF (JYK04_02173): preprotein translocase subunit SecF [K03074]
secG (JYK04_02582): putative protein-export membrane protein SecG [K03075]
secY (JYK04_05119): Protein translocase subunit SecY [K03076]
ffh (JYK04_05993): Signal recognition particle protein [K03106; EC 3.6.5.4]
ftsY (JYK04_05987): Signal recognition particle receptor FtsY [K03110]
tatA_1 (JYK04_02287): sec-independent protein translocase protein TatA [K03116]
tatA_2 (JYK04_04798): sec-independent protein translocase protein TatA [K03116]
tatB (JYK04_05504): sec-independent protein translocase protein TatB [K03117]
tatC (JYK04_02286): sec-independent protein translocase protein TatC [K03118]
yajC (JYK04_02175): Sec translocon accessory complex subunit YajC [K03210]
yidC_1 (JYK04_03472): Membrane protein insertase YidC [K03217]
yidC_2 (JYK04_04391): Membrane protein insertase YidC [K03217]

This pathway is Bacterial secretion system - Streptomyces nojiriensis.
KEGG pathway snf03070
Class: Environmental Information Processing > Membrane transport
